Organism: Aspergillus alliaceus. Proteins placed by automatic annotation (unreviewed entries).

Sub-pathway: xanthine from guanine
Step 1 of 1: guanine deaminase (EC 3.5.4.3). Genes: ETB97_002765 (A0A8H6A221)
  guanine + H2O + H(+) = xanthine + NH4(+) [RHEA:14665]

Pathway: guanine degradation (purine metabolism) in Aspergillus alliaceus.
